Peptidoglycan recycling in Paraburkholderia tuberum

Class: Cell wall biogenesis. Proteins placed by automatic annotation (unreviewed entries).

Member: anhydro-N-acetylmuramic acid kinase (EC 2.7.1.170). Genes: anmK (SAMN05445850_1011, A0A1H1BWX9)
  1,6-anhydro-N-acetyl-beta-muramate + ATP + H2O = N-acetyl-D-muramate 6-phosphate + ADP + H(+) [RHEA:24952]
Member: UDP-N-acetylmuramate L-alanyl-gamma-D-glutamyl-meso-2,6-diaminoheptanedioate ligase (EC 6.3.2.45). Genes: mpl (SAMN05445850_1077, A0A1H1C4A0)
  UDP-N-acetyl-alpha-D-muramate + L-alanyl-gamma-D-glutamyl-meso-2,6-diaminopimelate + ATP = UDP-N-acetyl-alpha-D-muramoyl-L-alanyl-gamma-D-glutamyl-meso-2,6-diaminopimelate + ADP + phosphate + H(+) [RHEA:29563]
Other members. Genes: nagZ (SAMN05445850_0505, A0A1H1AJ19)
